Phosphatidylethanolamine biosynthesis in Paenibacillus thalictri

Class: Phospholipid metabolism. Proteins placed by automatic annotation (unreviewed entries).

Sub-pathway: phosphatidylethanolamine from CDP-diacylglycerol
Step 2 of 2: phosphatidylserine decarboxylase (EC 4.1.1.65). Genes: psd (EYB31_01995, A0A4Q9E0M0)
  a 1,2-diacyl-sn-glycero-3-phospho-L-serine + H(+) = a 1,2-diacyl-sn-glycero-3-phosphoethanolamine + CO2 [RHEA:20828]
